# Sulfur relay system - Streptococcus vestibularis
KEGG pathway svb04122
Organism: Streptococcus vestibularis (Prokaryotes > Bacteria > Bacilli > Streptococcus)
The steps and any description are KEGG's general ones. This genome's genes are matched to them by orthology.
Class: Genetic Information Processing > Folding, sorting and degradation

Ubiquitin and ubiquitin-like proteins (Ubls) are signalling messengers that control many cellular functions, such as cell proliferation, apoptosis, and DNA repair. It is suggested that Ub-protein modification evolved from prokaryotic sulfurtransfer systems. Molybdenum cofactor (Moco) and thiamin are sulfur-containing cofactors whose biosynthesis includes a key sulfur transfer step that uses unique sulfur carrier proteins, MoaD and ThiS. Ubiquitin, MoaD, and ThiS are all structurally related proteins whose C-termini are activated through adenylation by homologous E1-like enzymes. s2T biosynthesis may share similar chemistry with Moco and thiamin synthesis. In Saccharomyces cerevisiae, Urm1 and Uba4 function as part of a ubl protein conjugation system, though they have sequence homology to bacterial sulfur-transfer enzymes and the ability to function in sulfur transfer.

## Interactions and regulation (reference wiring, genes placed by orthology)
- iscS_1/iscS_2 activates thiI.

## Genes
- iscS_1 (NCTC12167_00455): cysteine desulfurase [K04487; EC 2.8.1.7]
- iscS_2 (NCTC12167_01402): cysteine desulfurase [K04487; EC 2.8.1.7]
- mnmA (NCTC12167_01931): tRNA (5-methylaminomethyl-2-thiouridylate)-methyltransferase [K00566; EC 2.8.1.13]
- thiI (NCTC12167_00456): thiamine biosynthesis protein [K03151; EC 2.8.1.4]
